MapMan bin: Solute transport > primary active transport > V-type ATPase complex > peripheral V1 subcomplex > subunit A
Species: Triticum dicoccoides
Database: MapMan bin assignment (PLAZA 5.0)
Identifier: 24.1.1.2.1
Parent bin: Solute transport > primary active transport > V-type ATPase complex > peripheral V1 subcomplex

Genes assigned to this bin (2):
- TRIDC7AG068270
- TRIDC7BG062080
